# Fatty acid biosynthesis - Paracoccus homiensis
KEGG pathway phoi00061
Organism: Paracoccus homiensis (Prokaryotes > Bacteria > Alphaproteobacteria > Paracoccus)
The steps and any description are KEGG's general ones. This genome's genes are matched to them by orthology.
Only part of this genome's gene assignments is listed here.
Class: Metabolism > Lipid metabolism

Fatty acid biosynthesis, elongation (module M00083, complete in this genome):
1. Acetyl-[acyl-carrier protein] + Malonyl-[acyl-carrier protein] => Acetoacetyl-[acp]. Acetyl-[acyl-carrier protein] + Malonyl-[acyl-carrier protein] <=> Acetoacetyl-[acp] + CO2 + Acyl-carrier protein (R04355, EC 2.3.1.179, 2.3.1.41). Catalysed by 3-oxoacyl-[acyl-carrier-protein] synthase I: fabB (ACLISE_08795); 3-oxoacyl-[acyl-carrier-protein] synthase II: fabF (ACLISE_05310).
2. Acetoacetyl-[acp] <=> (3R)-3-Hydroxybutanoyl-[acyl-carrier protein]. Reaction R04533.
3. (3R)-3-Hydroxybutanoyl-[acyl-carrier protein] <=> But-2-enoyl-[acyl-carrier protein]. (3R)-3-Hydroxybutanoyl-[acyl-carrier protein] <=> But-2-enoyl-[acyl-carrier protein] + H2O (R04428, EC 4.2.1.59). Catalysed by 3-hydroxyacyl-[acyl-carrier protein] dehydratase / trans-2-decenoyl-[acyl-carrier protein] isomerase: fabA (ACLISE_08790).
4. But-2-enoyl-[acyl-carrier protein] <=> Butyryl-[acp]. Reaction R04429 or R04430.
5. Butyryl-[acp] + Malonyl-[acyl-carrier protein] => 3-Oxohexanoyl-[acp]. Butyryl-[acp] + Malonyl-[acyl-carrier protein] <=> 3-Oxohexanoyl-[acp] + CO2 + Acyl-carrier protein (R04952, EC 2.3.1.179, 2.3.1.41). Catalysed by 3-oxoacyl-[acyl-carrier-protein] synthase I: fabB; 3-oxoacyl-[acyl-carrier-protein] synthase II: fabF.
6. 3-Oxohexanoyl-[acp] <=> (3R)-3-Hydroxyhexanoyl-[acyl-carrier protein]. Reaction R04953.
7. (3R)-3-Hydroxyhexanoyl-[acyl-carrier protein] <=> trans-Hex-2-enoyl-[acp]. (3R)-3-Hydroxyhexanoyl-[acyl-carrier protein] <=> trans-Hex-2-enoyl-[acp] + H2O (R04954, EC 4.2.1.59). Catalysed by 3-hydroxyacyl-[acyl-carrier protein] dehydratase / trans-2-decenoyl-[acyl-carrier protein] isomerase: fabA.
8. trans-Hex-2-enoyl-[acp] <=> Hexanoyl-[acp]. Reaction R04955 or R04956.
9. Hexanoyl-[acp] + Malonyl-[acyl-carrier protein] => 3-Oxooctanoyl-[acp]. Hexanoyl-[acp] + Malonyl-[acyl-carrier protein] <=> 3-Oxooctanoyl-[acp] + CO2 + Acyl-carrier protein (R04957, EC 2.3.1.179, 2.3.1.41). Catalysed by 3-oxoacyl-[acyl-carrier-protein] synthase I: fabB; 3-oxoacyl-[acyl-carrier-protein] synthase II: fabF.
10. 3-Oxooctanoyl-[acp] <=> (3R)-3-Hydroxyoctanoyl-[acyl-carrier protein]. Reaction R04536.
11. (3R)-3-Hydroxyoctanoyl-[acyl-carrier protein] <=> trans-Oct-2-enoyl-[acp]. (3R)-3-Hydroxyoctanoyl-[acyl-carrier protein] <=> trans-Oct-2-enoyl-[acp] + H2O (R04537, EC 4.2.1.59). Catalysed by 3-hydroxyacyl-[acyl-carrier protein] dehydratase / trans-2-decenoyl-[acyl-carrier protein] isomerase: fabA.
12. trans-Oct-2-enoyl-[acp] <=> Octanoyl-[acp]. Reaction R04958 or R04959.
13. Octanoyl-[acp] + Malonyl-[acyl-carrier protein] => 3-Oxodecanoyl-[acp]. Octanoyl-[acp] + Malonyl-[acyl-carrier protein] <=> 3-Oxodecanoyl-[acp] + CO2 + Acyl-carrier protein (R04960, EC 2.3.1.179, 2.3.1.41). Catalysed by 3-oxoacyl-[acyl-carrier-protein] synthase I: fabB; 3-oxoacyl-[acyl-carrier-protein] synthase II: fabF.
14. 3-Oxodecanoyl-[acp] <=> (3R)-3-Hydroxydecanoyl-[acyl-carrier protein]. Reaction R04534.
15. (3R)-3-Hydroxydecanoyl-[acyl-carrier protein] <=> trans-Dec-2-enoyl-[acp]. (3R)-3-Hydroxydecanoyl-[acyl-carrier protein] <=> trans-Dec-2-enoyl-[acp] + H2O (R04535, EC 4.2.1.59). Catalysed by 3-hydroxyacyl-[acyl-carrier protein] dehydratase / trans-2-decenoyl-[acyl-carrier protein] isomerase: fabA.
16. trans-Dec-2-enoyl-[acp] <=> Decanoyl-[acp]. Reaction R04961 or R04962.
17. Decanoyl-[acp] + Malonyl-[acyl-carrier protein] => 3-Oxododecanoyl-[acp]. Decanoyl-[acp] + Malonyl-[acyl-carrier protein] <=> 3-Oxododecanoyl-[acp] + CO2 + Acyl-carrier protein (R04963, EC 2.3.1.179, 2.3.1.41). Catalysed by 3-oxoacyl-[acyl-carrier-protein] synthase I: fabB; 3-oxoacyl-[acyl-carrier-protein] synthase II: fabF.
18. 3-Oxododecanoyl-[acp] <=> (3R)-3-Hydroxydodecanoyl-[acyl-carrier protein]. Reaction R04964.
19. (3R)-3-Hydroxydodecanoyl-[acyl-carrier protein] <=> trans-Dodec-2-enoyl-[acp]. (3R)-3-Hydroxydodecanoyl-[acyl-carrier protein] <=> trans-Dodec-2-enoyl-[acp] + H2O (R04965, EC 4.2.1.59). Catalysed by 3-hydroxyacyl-[acyl-carrier protein] dehydratase / trans-2-decenoyl-[acyl-carrier protein] isomerase: fabA.
20. trans-Dodec-2-enoyl-[acp] <=> Dodecanoyl-[acyl-carrier protein]. Reaction R04724 or R04725.
21. Dodecanoyl-[acyl-carrier protein] + Malonyl-[acyl-carrier protein] => 3-Oxotetradecanoyl-[acp]. Dodecanoyl-[acyl-carrier protein] + Malonyl-[acyl-carrier protein] <=> 3-Oxotetradecanoyl-[acp] + CO2 + Acyl-carrier protein (R04726, EC 2.3.1.179, 2.3.1.41). Catalysed by 3-oxoacyl-[acyl-carrier-protein] synthase I: fabB; 3-oxoacyl-[acyl-carrier-protein] synthase II: fabF.
22. 3-Oxotetradecanoyl-[acp] <=> (3R)-3-Hydroxytetradecanoyl-[acyl-carrier protein]. Reaction R04566.
23. (3R)-3-Hydroxytetradecanoyl-[acyl-carrier protein] <=> trans-Tetradec-2-enoyl-[acp]. (3R)-3-Hydroxytetradecanoyl-[acyl-carrier protein] <=> trans-Tetradec-2-enoyl-[acp] + H2O (R04568, EC 4.2.1.59). Catalysed by 3-hydroxyacyl-[acyl-carrier protein] dehydratase / trans-2-decenoyl-[acyl-carrier protein] isomerase: fabA.
24. trans-Tetradec-2-enoyl-[acp] <=> Tetradecanoyl-[acp]. Reaction R04966 or R04967.
25. Tetradecanoyl-[acp] + Malonyl-[acyl-carrier protein] => 3-Oxohexadecanoyl-[acp]. Tetradecanoyl-[acp] + Malonyl-[acyl-carrier protein] <=> 3-Oxohexadecanoyl-[acp] + CO2 + Acyl-carrier protein (R04968, EC 2.3.1.179, 2.3.1.41). Catalysed by 3-oxoacyl-[acyl-carrier-protein] synthase I: fabB; 3-oxoacyl-[acyl-carrier-protein] synthase II: fabF.
26. 3-Oxohexadecanoyl-[acp] <=> (3R)-3-Hydroxypalmitoyl-[acyl-carrier protein]. Reaction R04543.
27. (3R)-3-Hydroxypalmitoyl-[acyl-carrier protein] <=> trans-Hexadec-2-enoyl-[acp]. (3R)-3-Hydroxypalmitoyl-[acyl-carrier protein] <=> trans-Hexadec-2-enoyl-[acp] + H2O (R04544, EC 4.2.1.59). Catalysed by 3-hydroxyacyl-[acyl-carrier protein] dehydratase / trans-2-decenoyl-[acyl-carrier protein] isomerase: fabA.
28. trans-Hexadec-2-enoyl-[acp] <=> Hexadecanoyl-[acp]. Reaction R04969 or R04970.

Further reactions:
- Acetyl-CoA <=> Malonyl-CoA. ATP + Acetyl-CoA + HCO3- <=> ADP + Orthophosphate + Malonyl-CoA (R00742, EC 6.4.1.2). Catalysed by acetyl-CoA carboxylase, biotin carboxylase subunit: accC (ACLISE_05100); acetyl-CoA carboxylase carboxyl transferase subunit beta: accD (ACLISE_11355); acetyl-CoA carboxylase biotin carboxyl carrier protein: accB (ACLISE_05105).
- Acyl-[acyl-carrier protein] + Malonyl-[acyl-carrier protein] => 3-Oxoacyl-[acyl-carrier protein]. Acyl-[acyl-carrier protein] + Malonyl-[acyl-carrier protein] <=> 3-Oxoacyl-[acyl-carrier protein] + CO2 + Acyl-carrier protein (R02768, EC 2.3.1.179, 2.3.1.41). Catalysed by 3-oxoacyl-[acyl-carrier-protein] synthase I: fabB; 3-oxoacyl-[acyl-carrier-protein] synthase II: fabF.
- (3R)-3-Hydroxyacyl-[acyl-carrier protein] <=> trans-2,3-Dehydroacyl-[acyl-carrier protein]. (3R)-3-Hydroxyacyl-[acyl-carrier protein] <=> trans-2,3-Dehydroacyl-[acyl-carrier protein] + H2O (R10208, EC 4.2.1.59). Catalysed by 3-hydroxyacyl-[acyl-carrier protein] dehydratase / trans-2-decenoyl-[acyl-carrier protein] isomerase: fabA.
- Hexadecanoyl-[acp] + Malonyl-[acyl-carrier protein] => 3-Oxostearoyl-[acp]. Hexadecanoyl-[acp] + Malonyl-[acyl-carrier protein] <=> 3-Oxostearoyl-[acp] + Acyl-carrier protein + CO2 (R07762, EC 2.3.1.179, 2.3.1.41). Catalysed by 3-oxoacyl-[acyl-carrier-protein] synthase I: fabB; 3-oxoacyl-[acyl-carrier-protein] synthase II: fabF.
- trans-Dec-2-enoyl-[acp] <=> cis-Dec-3-enoyl-[acp] (R07639, EC 5.3.3.14). Catalysed by 3-hydroxyacyl-[acyl-carrier protein] dehydratase / trans-2-decenoyl-[acyl-carrier protein] isomerase: fabA.

Modules complete in this genome:
- Fatty acid biosynthesis, elongation (M00083)
